# Protein homeostasis > ubiquitin-proteasome system > 26S proteasome > 19S regulatory particle > non-ATPase components > regulatory component RPN5

Organism: Helianthus annuus
Source: MapMan bin assignment (PLAZA 5.0)

Genes assigned to this bin (3):
- HanXRQChr03g0066271
- HanXRQChr05g0138241
- HanXRQChr10g0284121

Identifier: 19.2.5.2.2.4
Parent bin: Protein homeostasis > ubiquitin-proteasome system > 26S proteasome > 19S regulatory particle > non-ATPase components
